Dimethylallyl diphosphate biosynthesis in Colwellia chukchiensis

Class: Isoprenoid biosynthesis. Proteins placed by automatic annotation (unreviewed entries).

Sub-pathway: dimethylallyl diphosphate from (2E)-4-hydroxy-3-methylbutenyl diphosphate
Step 1 of 1: 4-hydroxy-3-methylbut-2-enyl diphosphate reductase (EC 1.17.7.4). Genes: ispH (SAMN05216262_10118, A0A1H7FWI2)
  dimethylallyl diphosphate + 2 oxidized [2Fe-2S]-[ferredoxin] + H2O = (2E)-4-hydroxy-3-methylbut-2-enyl diphosphate + 2 reduced [2Fe-2S]-[ferredoxin] + 2 H(+) [RHEA:24825]
  isopentenyl diphosphate + 2 oxidized [2Fe-2S]-[ferredoxin] + H2O = (2E)-4-hydroxy-3-methylbut-2-enyl diphosphate + 2 reduced [2Fe-2S]-[ferredoxin] + 2 H(+) [RHEA:24488]
